Organism: Oryza brachyantha
Source: MapMan bin assignment (PLAZA 5.0)

NADH:cytochrome-b5 reductase (1):
LOC102701121

Cytochrome shuttle hemoprotein (7):
- LOC102701983 (cytochrome b5-like)
- LOC102708012 (cytochrome b5-like)
- LOC102708759 (cytochrome b5-like)
- LOC102714734 (cytochrome b5)
- LOC102722942 (cytochrome b5)
- OB02G21200
- OB10G23010

MapMan bin: Lipid metabolism > fatty acid biosynthesis > fatty acid desaturation > electron supply
Identifier: 5.1.7.1
Parent bin: Lipid metabolism > fatty acid biosynthesis > fatty acid desaturation
Child terms with annotated genes: Lipid metabolism > fatty acid biosynthesis > fatty acid desaturation > electron supply > NADH:cytochrome-b5 reductase (CBR1) (1); Lipid metabolism > fatty acid biosynthesis > fatty acid desaturation > electron supply > cytochrome electron shuttle hemoprotein (Cyt-b5) (7)
